D-fructuronate degradation

Organism: Escherichia coli Nissle 1917
Source: ECOL316435-WGSCyc 22.0 (computationally predicted pathway/genome database)

Identifier: PWY-7242
Pathway class: Sugar Acids Degradation
Part of: superpathway of β-D-glucuronide and D-glucuronate degradation
Linked pathways: D-fructuronate -> pectin degradation III -> β-D-glucuronide and D-glucuronate degradation -> myo-inositol degradation II; pyruvate -> pyruvate decarboxylation to acetyl CoA
Evidence: computational

Steps:
1. D-fructuronate + H+ + NADH => NAD+ + D-mannonate (EC 1.1.1.57; MANNONOXIDOREDUCT-RXN)
   enzyme: D-mannonate oxidoreductase, encoded by GNBM-1211, GNBM-3235, GNBM-147, GNBM-607
2. D-mannonate => H2O + 2-dehydro-3-deoxy-D-gluconate (EC 4.2.1.8; MANNONDEHYDRAT-RXN)
   enzyme: Mannonate dehydratase, encoded by GNBM-3236
3. 2-dehydro-3-deoxy-D-gluconate + ATP => H+ + 2-dehydro-3-deoxy-D-gluconate-6-phosphate + ADP (EC 2.7.1.45; DEOXYGLUCONOKIN-RXN)
   enzyme: 2-dehydro-3-deoxygluconate kinase, encoded by GNBM-2114
4. 2-dehydro-3-deoxy-D-gluconate-6-phosphate => D-glyceraldehyde 3-phosphate + pyruvate (EC 4.1.2.14; KDPGALDOL-RXN)
   enzyme: 4-hydroxy-2-oxoglutarate aldolase, encoded by GNBM-889

Genes (7): GNBM-1211, GNBM-3235, GNBM-147, GNBM-607, GNBM-3236, GNBM-2114, GNBM-889
